Pantothenate/CoA biosynthesis in Chitinimonas arctica R3-44

Genome GCF_007431345.1 (Betaproteobacteria); 6 of 13 orthologous groups present.

- PanB, Ketopantoate hydroxymethyltransferase (COG0413; EC 2.1.2.11): FNU76_RS14250 (WP_144278816.1, 263 aa)
- GadA, Aspartate 1-decarboxylase (COG0076; EC 4.1.1.11): FNU76_RS12475 (WP_144278505.1, 490 aa)
- PanC, Pantothenate synthetase (pantoate--beta-alanine ligase, AMP-forming) (COG0414; EC 6.3.2.1): FNU76_RS14255 (WP_144278817.1, 277 aa)
- CoaBC, Phosphopantothenoylcysteine synthetase (COG0452; EC 4.1.1.36;EC 6.3.2.5): FNU76_RS21095 (WP_144280032.1, 397 aa)
- CoaD, Phosphopantetheine adenylyltransferase (COG0669; EC 2.7.7.3): FNU76_RS13640 (WP_144278718.1, 164 aa)
- CoaE, Dephospho-CoA kinase (COG0237; EC 2.7.1.24): FNU76_RS08235 (WP_144277751.1, 200 aa)
Not found in this genome: PanE (COG1893), PanD (COG0853), aPPS (COG1701), CoaA (COG1072), PanK (COG5146), PoK (COG1829), CAB4 (COG1019)
